DNA replication in Kroppenstedtia pulmonis

Class: Genetic information processing. Proteins placed by automatic annotation (unreviewed entries).

Member: ribonucleoside-diphosphate reductase (EC 1.17.4.1). Genes: GXN76_00445 (A0A7D4BUF1), GXN76_00440 (A0A7D4CXF8)
  a 2'-deoxyribonucleoside 5'-diphosphate + [thioredoxin]-disulfide + H2O = a ribonucleoside 5'-diphosphate + [thioredoxin]-dithiol [RHEA:23252]
